NADH dehydrogenase in Rufibacter tibetensis 1351

Genome GCF_001310085.1 (Bacteroidota); 14 of 15 orthologous groups present.

- NuoB, NADH:ubiquinone oxidoreductase 20 kD subunit (chain B) or related Fe-S oxidoreductase (COG0377; EC 7.1.1.2): DC20_RS10675 (WP_062543819.1, 184 aa)
  a ubiquinone + NADH + 5 H(+)(in) = a ubiquinol + NAD(+) + 4 H(+)(out)
- NuoD, NADH:ubiquinone oxidoreductase 49 kD subunit (chain D) (COG0649; EC 7.1.1.2): DC20_RS10685 (WP_062543821.1, 404 aa)
  a ubiquinone + NADH + 5 H(+)(in) = a ubiquinol + NAD(+) + 4 H(+)(out)
- NuoK, NADH:ubiquinone oxidoreductase subunit 11 or 4L (chain K) (COG0713; EC 7.1.1.2): DC20_RS10725 (WP_062543829.1, 109 aa)
  a ubiquinone + NADH + 5 H(+)(in) = a ubiquinol + NAD(+) + 4 H(+)(out)
- NuoA, NADH:ubiquinone oxidoreductase subunit 3 (chain A) (COG0838; EC 7.1.1.2): DC20_RS10670 (WP_062543818.1, 127 aa)
  a ubiquinone + NADH + 5 H(+)(in) = a ubiquinol + NAD(+) + 4 H(+)(out)
- NuoJ, NADH:ubiquinone oxidoreductase subunit 6 (chain J) (COG0839; EC 7.1.1.2): DC20_RS10715 (WP_062543827.1, 171 aa)
  a ubiquinone + NADH + 5 H(+)(in) = a ubiquinol + NAD(+) + 4 H(+)(out)
- NuoC, NADH:ubiquinone oxidoreductase 27 kD subunit (chain C) (COG0852; EC 7.1.1.2): DC20_RS10680 (WP_062543820.1, 168 aa)
  a ubiquinone + NADH + 5 H(+)(in) = a ubiquinol + NAD(+) + 4 H(+)(out)
- NuoH, NADH:ubiquinone oxidoreductase subunit 1 (chain H) (COG1005; EC 7.1.1.2): DC20_RS10705 (WP_062543825.1, 351 aa)
  a ubiquinone + NADH + 5 H(+)(in) = a ubiquinol + NAD(+) + 4 H(+)(out)
- NuoN, NADH:ubiquinone oxidoreductase subunit 2 (chain N) (COG1007; EC 7.1.1.2): DC20_RS10740 (WP_062543831.1, 458 aa)
  a ubiquinone + NADH + 5 H(+)(in) = a ubiquinol + NAD(+) + 4 H(+)(out)
- NuoM, NADH:ubiquinone oxidoreductase subunit 4 (chain M) (COG1008; EC 7.1.1.2): DC20_RS10735 (WP_062543830.1, 482 aa)
  a ubiquinone + NADH + 5 H(+)(in) = a ubiquinol + NAD(+) + 4 H(+)(out)
- NuoL, Membrane H+-translocase/NADH:ubiquinone oxidoreductase subunit 5 (chain L)/Multisubunit Na+/H+ antiporter, MnhA subunit (COG1009; EC 7.1.1.2): DC20_RS10730 (WP_083470298.1, 651 aa)
  a ubiquinone + NADH + 5 H(+)(in) = a ubiquinol + NAD(+) + 4 H(+)(out)
- NuoG, NADH dehydrogenase/NADH:ubiquinone oxidoreductase 75 kD subunit (chain G) (COG1034; EC 7.1.1.2): DC20_RS10700 (WP_062543824.1, 334 aa)
  a ubiquinone + NADH + 5 H(+)(in) = a ubiquinol + NAD(+) + 4 H(+)(out)
- NuoI, Formate hydrogenlyase subunit 6/NADH:ubiquinone oxidoreductase 23 kD subunit (chain I) (COG1143; EC 7.1.1.2): DC20_RS10710 (WP_218918701.1, 153 aa)
  a ubiquinone + NADH + 5 H(+)(in) = a ubiquinol + NAD(+) + 4 H(+)(out)
- NuoF, NADH:ubiquinone oxidoreductase, NADH-binding 51 kD subunit (chain F) (COG1894; EC 7.1.1.2): DC20_RS10695 (WP_062543823.1, 447 aa)
  a ubiquinone + NADH + 5 H(+)(in) = a ubiquinol + NAD(+) + 4 H(+)(out)
- NuoE, NADH:ubiquinone oxidoreductase 24 kD subunit (chain E) (COG1905; EC 7.1.1.2): DC20_RS10690 (WP_062543822.1, 179 aa)
  a ubiquinone + NADH + 5 H(+)(in) = a ubiquinol + NAD(+) + 4 H(+)(out)
Not found in this genome: NDUFA12 (COG3761)
